Ligand: Os01g0249200
Organism: Oryza sativa Japonica Group

Receptors in cell-cell communication lists:
Os01g0971400: listed by PlantPhoneDB; from orthologs
Q7XBA4: listed by PlantPhoneDB; from orthologs